One subsystem of KBase model GCF_001189535.1, a genome-scale metabolic model of Arsenicicoccus sp. oral taxon 190: 59 reactions and 58 genes.
The model file names no subsystems; reactions are grouped by the subsystem or pathway that their identifiers have in BiGG, VMH, KEGG or MetaCyc, so a group may be only a fragment of its pathway.

1. Lead (Pb+2) ABC transporter
   H2O [cytosol] + ATP [cytosol] + Pb [cytosol] => ADP [cytosol] + Phosphate [cytosol] + H+ [cytosol] + Pb [extracellular space]
   Genes: ADJ73_RS04915 and ADJ73_RS08415 and ADJ73_RS05765 and ADJ73_RS03580 and ADJ73_RS04255

2. glycine transport in/out via proton symport, EC 2.A.3.1.-
   Glycine [extracellular space] + H+ [extracellular space] <=> Glycine [cytosol] + H+ [cytosol]
   Genes: ADJ73_RS01850

3. oligopeptide-transporting ATPase, EC 3.6.3.23, 3.A.1.5.-
   H2O [cytosol] + ATP [cytosol] + L-alanylglycine [extracellular space] => ADP [cytosol] + Phosphate [cytosol] + H+ [cytosol] + L-alanylglycine [cytosol]
   Genes: (ADJ73_RS08565 and ADJ73_RS11080) or ADJ73_RS11050 or (ADJ73_RS10445 and ADJ73_RS08560 and ADJ73_RS11045) or (ADJ73_RS11060 and ADJ73_RS11085 and ADJ73_RS10430 and ADJ73_RS08005)

4. Dipeptide transport via ABC system (ala-thr), EC 3.A.1.5.-
   H2O [cytosol] + ATP [cytosol] + ala-L-Thr-L [extracellular space] => ADP [cytosol] + Phosphate [cytosol] + H+ [cytosol] + ala-L-Thr-L [cytosol]
   Genes: (ADJ73_RS08565 and ADJ73_RS11080) or ADJ73_RS11050 or (ADJ73_RS10445 and ADJ73_RS08560 and ADJ73_RS11045) or (ADJ73_RS11060 and ADJ73_RS11085 and ADJ73_RS10430 and ADJ73_RS08005)

5. phosphate ABC transporter permease protein
   PPi [cytosol] + H+ [cytosol] => PPi [extracellular space] + H+ [extracellular space]
   Genes: ADJ73_RS01870

6. Dipeptide transport via ABC system (ala-glu), EC 3.A.1.5.-
   H2O [cytosol] + ATP [cytosol] + ala-L-glu-L [extracellular space] => ADP [cytosol] + Phosphate [cytosol] + H+ [cytosol] + ala-L-glu-L [cytosol]
   Genes: (ADJ73_RS08565 and ADJ73_RS11080) or ADJ73_RS11050 or (ADJ73_RS10445 and ADJ73_RS08560 and ADJ73_RS11045) or (ADJ73_RS11060 and ADJ73_RS11085 and ADJ73_RS10430 and ADJ73_RS08005)

7. salicin transport via PEP:Pyr PTS
   Phosphoenolpyruvate [cytosol] + Salicin [extracellular space] <=> Pyruvate [cytosol] + Salicin-6P [cytosol]
   Genes: ADJ73_RS04595 and ADJ73_RS13345

8. oligopeptide-transporting ATPase, EC 3.6.3.23, 3.A.1.5.-
   H2O [cytosol] + ATP [cytosol] + Cys-Gly [extracellular space] => ADP [cytosol] + Phosphate [cytosol] + H+ [cytosol] + Cys-Gly [cytosol]
   Genes: (ADJ73_RS08565 and ADJ73_RS11080) or ADJ73_RS11050 or (ADJ73_RS10445 and ADJ73_RS08560 and ADJ73_RS11045) or (ADJ73_RS10430 and ADJ73_RS11060 and ADJ73_RS11085 and ADJ73_RS08005)

9. transport of (r)-3-hydroxybutanoate [extraorganism-cytosol](passive)
   (R)-3-Hydroxybutanoate [extracellular space] <=> (R)-3-Hydroxybutanoate [cytosol]
   Genes: ADJ73_RS04570

10. Ammonia transport via diffusion
   NH3 [extracellular space] <=> NH3 [cytosol]
   Genes: ADJ73_RS14940

11. oligopeptide-transporting ATPase, EC 3.6.3.23, 3.A.1.5.-
   H2O [cytosol] + ATP [cytosol] + Gly-Met [extracellular space] => ADP [cytosol] + Phosphate [cytosol] + H+ [cytosol] + Gly-Met [cytosol]
   Genes: (ADJ73_RS08565 and ADJ73_RS11080) or ADJ73_RS11050 or (ADJ73_RS10445 and ADJ73_RS08560 and ADJ73_RS11045) or (ADJ73_RS10430 and ADJ73_RS11060 and ADJ73_RS11085 and ADJ73_RS08005)

12. cytochrome oxidase bo3 (ubiquinol-8: 2.5 protons)
   0.5 O2 [cytosol] + 2.5 H+ [cytosol] + Ubiquinol-8 [cytosol] => H2O [cytosol] + 2.5 H+ [extracellular space] + Ubiquinone-8 [cytosol]
   Genes: (ADJ73_RS03465 and ADJ73_RS03470) or ADJ73_RS00675 or (ADJ73_RS13560 and ADJ73_RS13565) or (ADJ73_RS03480 and ADJ73_RS03475)

13. oligopeptide-transporting ATPase, EC 3.6.3.23, 3.A.1.5.-
   H2O [cytosol] + ATP [cytosol] + ala-L-asp-L [extracellular space] => ADP [cytosol] + Phosphate [cytosol] + H+ [cytosol] + ala-L-asp-L [cytosol]
   Genes: (ADJ73_RS08565 and ADJ73_RS11080) or ADJ73_RS11050 or (ADJ73_RS10445 and ADJ73_RS08560 and ADJ73_RS11045) or (ADJ73_RS11060 and ADJ73_RS11085 and ADJ73_RS10430 and ADJ73_RS08005)

14. Gly-Phe ABC transporters, EC 3.A.1.5.-
   H2O [cytosol] + ATP [cytosol] + Gly-Phe [extracellular space] => ADP [cytosol] + Phosphate [cytosol] + H+ [cytosol] + Gly-Phe [cytosol]
   Genes: (ADJ73_RS08565 and ADJ73_RS11080) or ADJ73_RS11050 or (ADJ73_RS10445 and ADJ73_RS08560 and ADJ73_RS11045) or (ADJ73_RS11060 and ADJ73_RS11085 and ADJ73_RS10430 and ADJ73_RS08005)

15. D-serine transport via proton symport, EC 2.A.3.1.-
   H+ [extracellular space] + D-Serine [extracellular space] <=> H+ [cytosol] + D-Serine [cytosol]
   Genes: ADJ73_RS01850

16. SERt2, EC 2.A.42.-.-
   L-Serine [extracellular space] + H+ [extracellular space] <=> L-Serine [cytosol] + H+ [cytosol]
   Genes: ADJ73_RS01850

17. Gly-Cys ABC transporters, EC 3.A.1.5.-
   H2O [cytosol] + ATP [cytosol] + Gly-Cys [extracellular space] => ADP [cytosol] + Phosphate [cytosol] + H+ [cytosol] + Gly-Cys [cytosol]
   Genes: (ADJ73_RS08565 and ADJ73_RS11080) or ADJ73_RS11050 or (ADJ73_RS10445 and ADJ73_RS08560 and ADJ73_RS11045) or (ADJ73_RS10430 and ADJ73_RS11060 and ADJ73_RS11085 and ADJ73_RS08005)

18. oligopeptide-transporting ATPase, EC 3.6.3.23, 3.A.1.5.-
   H2O [cytosol] + ATP [cytosol] + Gly-Gln [extracellular space] => ADP [cytosol] + Phosphate [cytosol] + H+ [cytosol] + Gly-Gln [cytosol]
   Genes: (ADJ73_RS08565 and ADJ73_RS11080) or ADJ73_RS11050 or (ADJ73_RS10445 and ADJ73_RS08560 and ADJ73_RS11045) or (ADJ73_RS11060 and ADJ73_RS11085 and ADJ73_RS10430 and ADJ73_RS08005)

19. allantoin transport in via proton symport
   H+ [extracellular space] + Allantoin [extracellular space] <=> H+ [cytosol] + Allantoin [cytosol]
   Genes: ADJ73_RS04635 and ADJ73_RS06790

20. D-alanine transport via proton symport, EC 2.A.3.1.-
   H+ [extracellular space] + D-Alanine [extracellular space] <=> H+ [cytosol] + D-Alanine [cytosol]
   Genes: ADJ73_RS01850 or ADJ73_RS01850

21. cytosine transport in via proton symport
   H+ [extracellular space] + Cytosine [extracellular space] <=> H+ [cytosol] + Cytosine [cytosol]
   Genes: ADJ73_RS06790 and ADJ73_RS04635

22. D-galactonate transport via proton symport, reversible
   H+ [extracellular space] + D-Galactonate [extracellular space] <=> H+ [cytosol] + D-Galactonate [cytosol]
   Genes: ADJ73_RS10290

23. Thiamine transporter
   H+ [extracellular space] + Thiamin [extracellular space] <=> H+ [cytosol] + Thiamin [cytosol]
   Genes: ADJ73_RS04635 and ADJ73_RS06790

24. monosaccharide-transporting ATPase, EC 3.6.3.17
   H2O [cytosol] + ATP [cytosol] + Thyminose [extracellular space] => ADP [cytosol] + Phosphate [cytosol] + H+ [cytosol] + Thyminose [cytosol]
   Genes: ADJ73_RS04750 and ADJ73_RS10315 and ADJ73_RS10325 and ADJ73_RS10310

25. Arsenate transporter
   Arsenate [cytosol] => Arsenate [extracellular space]
   Genes: ADJ73_RS15080

26. Inorganic phosphate transporter, EC 2.A.20.-.-
   Phosphate [cytosol] + H+ [cytosol] => Phosphate [extracellular space] + H+ [extracellular space]
   Genes: ADJ73_RS01870

27. ZN2t4
   Zn2+ [cytosol] + H+ [extracellular space] + K+ [extracellular space] <=> Zn2+ [extracellular space] + H+ [cytosol] + K+ [cytosol]
   Genes: ADJ73_RS04845 and ADJ73_RS04935 and ADJ73_RS01990 and ADJ73_RS11020

28. Gly-Try ABC transporters, EC 3.A.1.5.-
   H2O [cytosol] + ATP [cytosol] + Gly-Tyr [extracellular space] => ADP [cytosol] + Phosphate [cytosol] + H+ [cytosol] + Gly-Tyr [cytosol]
   Genes: (ADJ73_RS08565 and ADJ73_RS11080) or ADJ73_RS11050 or (ADJ73_RS10445 and ADJ73_RS08560 and ADJ73_RS11045) or (ADJ73_RS11060 and ADJ73_RS11085 and ADJ73_RS10430 and ADJ73_RS08005)

29. Proton sodium antiport
   H+ [cytosol] + Na+ [extracellular space] <=> H+ [extracellular space] + Na+ [cytosol]
   Genes: ADJ73_RS02495 or (ADJ73_RS15975 and ADJ73_RS04225) or (ADJ73_RS15975 and ADJ73_RS04225)

30. cobalt transport in/out via permease (no H+)
   Co2+ [cytosol] <=> Co2+ [extracellular space]
   Genes: ADJ73_RS12695

31. oligopeptide-transporting ATPase, EC 3.6.3.23, 3.A.1.5.-
   H2O [cytosol] + ATP [cytosol] + Ala-Leu [extracellular space] => ADP [cytosol] + Phosphate [cytosol] + H+ [cytosol] + Ala-Leu [cytosol]
   Genes: (ADJ73_RS08565 and ADJ73_RS11080) or ADJ73_RS11050 or (ADJ73_RS10445 and ADJ73_RS08560 and ADJ73_RS11045) or (ADJ73_RS11060 and ADJ73_RS11085 and ADJ73_RS10430 and ADJ73_RS08005)

32. cadminum transport out via antiport
   H+ [extracellular space] + K+ [extracellular space] + Cd2+ [cytosol] <=> H+ [cytosol] + K+ [cytosol] + Cd2+ [extracellular space]
   Genes: ADJ73_RS04935 and ADJ73_RS04845 and ADJ73_RS01990 and ADJ73_RS11020

33. oligopeptide-transporting ATPase, EC 3.6.3.23
   H2O [cytosol] + ATP [cytosol] + gly-asp-L [extracellular space] => ADP [cytosol] + Phosphate [cytosol] + H+ [cytosol] + gly-asp-L [cytosol]
   Genes: (ADJ73_RS08565 and ADJ73_RS11080) or ADJ73_RS11050 or (ADJ73_RS10445 and ADJ73_RS08560 and ADJ73_RS11045) or (ADJ73_RS11060 and ADJ73_RS11085 and ADJ73_RS10430 and ADJ73_RS08005)

34. nitrate transport in via proton symport
   H+ [extracellular space] + Nitrate [extracellular space] <=> H+ [cytosol] + Nitrate [cytosol]
   Genes: ADJ73_RS06920 and ADJ73_RS06925

35. Hypoxanthine ion-coupled transport
   H+ [extracellular space] + HYXN [extracellular space] <=> H+ [cytosol] + HYXN [cytosol]
   Genes: ADJ73_RS00860

36. Dipeptide transport via ABC system (gly-pro-L), EC 3.A.1.5.-
   H2O [cytosol] + ATP [cytosol] + gly-pro-L [extracellular space] => ADP [cytosol] + Phosphate [cytosol] + H+ [cytosol] + gly-pro-L [cytosol]
   Genes: (ADJ73_RS08565 and ADJ73_RS11080) or ADJ73_RS11050 or (ADJ73_RS10445 and ADJ73_RS08560 and ADJ73_RS11045) or (ADJ73_RS11060 and ADJ73_RS11085 and ADJ73_RS10430 and ADJ73_RS08005)

37. cytochrome-c oxidase (H+/e- = 2), EC 1.9.3.1
   0.5 O2 [cytosol] + 6 H+ [cytosol] + 2 Cytochrome c2+ [cytosol] <=> H2O [cytosol] + 4 H+ [extracellular space] + 2 Cytochrome c3+ [cytosol]
   Genes: ADJ73_RS13600 and ADJ73_RS13595 and ADJ73_RS13550

38. D-ribose transport out via ABC system, EC 3.A.1.2.-
   H2O [cytosol] + ATP [cytosol] + D-Ribose [cytosol] => ADP [cytosol] + Phosphate [cytosol] + H+ [cytosol] + D-Ribose [extracellular space]
   Genes: ADJ73_RS04750 and ADJ73_RS10315 and ADJ73_RS10325 and ADJ73_RS10310

39. Gly-Leu ABC transporters, EC 3.A.1.5.-
   H2O [cytosol] + ATP [cytosol] + Gly-Leu [extracellular space] => ADP [cytosol] + Phosphate [cytosol] + H+ [cytosol] + Gly-Leu [cytosol]
   Genes: (ADJ73_RS08565 and ADJ73_RS11080) or ADJ73_RS11050 or (ADJ73_RS10445 and ADJ73_RS08560 and ADJ73_RS11045) or (ADJ73_RS10430 and ADJ73_RS11060 and ADJ73_RS11085 and ADJ73_RS08005)

40. Biotin ABC transporter
   H2O [cytosol] + ATP [cytosol] + BIOT [extracellular space] => ADP [cytosol] + Phosphate [cytosol] + H+ [cytosol] + BIOT [cytosol]
   Genes: ADJ73_RS07835

41. O2 transport via diffusion
   O2 [extracellular space] <=> O2 [cytosol]

42. choline transport via proton symport
   H+ [extracellular space] + Choline [extracellular space] <=> H+ [cytosol] + Choline [cytosol]
   Genes: ADJ73_RS08720

43. Dipeptide transport via ABC system (gly-glu)
   H2O [cytosol] + ATP [cytosol] + gly-glu-L [extracellular space] => ADP [cytosol] + Phosphate [cytosol] + H+ [cytosol] + gly-glu-L [cytosol]
   Genes: (ADJ73_RS08565 and ADJ73_RS11080) or ADJ73_RS11050 or (ADJ73_RS10445 and ADJ73_RS08560 and ADJ73_RS11045) or (ADJ73_RS10430 and ADJ73_RS11060 and ADJ73_RS11085 and ADJ73_RS08005)

44. oligopeptide-transporting ATPase, EC 3.6.3.23, 3.A.1.5.-
   H2O [cytosol] + ATP [cytosol] + Ala-Gln [extracellular space] => ADP [cytosol] + Phosphate [cytosol] + H+ [cytosol] + Ala-Gln [cytosol]
   Genes: (ADJ73_RS08565 and ADJ73_RS11080) or ADJ73_RS11050 or (ADJ73_RS10445 and ADJ73_RS08560 and ADJ73_RS11045) or (ADJ73_RS10430 and ADJ73_RS11060 and ADJ73_RS11085 and ADJ73_RS08005)

45. Uracil permease, EC 2.A.40.-.-
   H+ [extracellular space] + Uracil [extracellular space] <=> H+ [cytosol] + Uracil [cytosol]
   Genes: (ADJ73_RS06790 and ADJ73_RS04635) or ADJ73_RS11285

46. Dipeptide transport via ABC system (met-ala), EC 3.A.1.5.-
   H2O [cytosol] + ATP [cytosol] + met-L-ala-L [extracellular space] => ADP [cytosol] + Phosphate [cytosol] + H+ [cytosol] + met-L-ala-L [cytosol]
   Genes: (ADJ73_RS08565 and ADJ73_RS11080) or ADJ73_RS11050 or (ADJ73_RS10445 and ADJ73_RS08560 and ADJ73_RS11045) or (ADJ73_RS10430 and ADJ73_RS11060 and ADJ73_RS11085 and ADJ73_RS08005)

47. Dipeptide transport via ABC system (gly-asn), EC 3.A.1.5.-
   H2O [cytosol] + ATP [cytosol] + gly-asn-L [extracellular space] => ADP [cytosol] + Phosphate [cytosol] + H+ [cytosol] + gly-asn-L [cytosol]
   Genes: (ADJ73_RS08565 and ADJ73_RS11080) or ADJ73_RS11050 or (ADJ73_RS10445 and ADJ73_RS08560 and ADJ73_RS11045) or (ADJ73_RS10430 and ADJ73_RS11060 and ADJ73_RS11085 and ADJ73_RS08005)

48. oligopeptide-transporting ATPase, EC 3.6.3.23, 3.A.1.5.-
   H2O [cytosol] + ATP [cytosol] + Ala-His [extracellular space] => ADP [cytosol] + Phosphate [cytosol] + H+ [cytosol] + Ala-His [cytosol]
   Genes: (ADJ73_RS08565 and ADJ73_RS11080) or ADJ73_RS11050 or (ADJ73_RS10445 and ADJ73_RS08560 and ADJ73_RS11045) or (ADJ73_RS11060 and ADJ73_RS11085 and ADJ73_RS10430 and ADJ73_RS08005)

49. Myo-inositol transporter 1
   H+ [extracellular space] + L-Inositol [extracellular space] <=> H+ [cytosol] + L-Inositol [cytosol]
   Genes: ADJ73_RS05560

50. CO2 transporter via diffusion
   CO2 [extracellular space] <=> CO2 [cytosol]

51. transport of 4-hydroxybenzyl alcohol [extraorganism-cytosol](passive)
   4-Hydroxy-benzylalcohol [cytosol] => 4-Hydroxy-benzylalcohol [extracellular space]

52. Glycoaldehydye reversible transport
   Glycolaldehyde [cytosol] => Glycolaldehyde [extracellular space]

53. chlorideion transport out via diffusion
   Cl- [extracellular space] => Cl- [cytosol]

54. Copper transport via ABC system
   H2O [cytosol] + ATP [cytosol] + Cu2+ [extracellular space] => ADP [cytosol] + Phosphate [cytosol] + Cu2+ [cytosol] + H+ [cytosol]
   Genes: ADJ73_RS04915 and ADJ73_RS08415 and ADJ73_RS05765 and ADJ73_RS03580 and ADJ73_RS04255

55. Copper-transporting ATPase, EC 3.6.3.-, 3.6.3.4, 3.A.3.-.-
   H2O [cytosol] + ATP [cytosol] + Cu2+ [cytosol] => ADP [cytosol] + Phosphate [cytosol] + Cu2+ [extracellular space] + H+ [cytosol]
   Genes: ADJ73_RS04915 and ADJ73_RS08415 and ADJ73_RS05765 and ADJ73_RS03580 and ADJ73_RS04255

56. Mg2+-importing ATPase, EC 3.6.3.2, 7.2.2.m
   H2O [cytosol] + ATP [cytosol] + Mg [extracellular space] => ADP [cytosol] + Phosphate [cytosol] + H+ [cytosol] + Mg [cytosol]

57. magnesium transport in/out via permease (no H+), EC 1.A.35.-.-
   Mg [cytosol] <=> Mg [extracellular space]
   Genes: ADJ73_RS12695

58. EX_pro_L_e
   L-Proline [cytosol] <=> L-Proline [extracellular space]
   Genes: ADJ73_RS04110 and ADJ73_RS01000 and ADJ73_RS04430 and ADJ73_RS04365

59. L-proline transport in via proton symport
   H+ [extracellular space] + L-Proline [extracellular space] <=> H+ [cytosol] + L-Proline [cytosol]
   Genes: ADJ73_RS01000 and ADJ73_RS04110 and ADJ73_RS04430 and ADJ73_RS04365

Genes: ADJ73_RS04915, ADJ73_RS08415, ADJ73_RS05765, ADJ73_RS03580, ADJ73_RS04255, ADJ73_RS01850, ADJ73_RS08565, ADJ73_RS11080, ADJ73_RS11050, ADJ73_RS10445, ADJ73_RS08560, ADJ73_RS11045, ADJ73_RS11060, ADJ73_RS11085, ADJ73_RS10430, ADJ73_RS08005, ADJ73_RS01870, ADJ73_RS04595, ADJ73_RS13345, ADJ73_RS04570, ADJ73_RS14940, ADJ73_RS03465, ADJ73_RS03470, ADJ73_RS00675, ADJ73_RS13560, ADJ73_RS13565, ADJ73_RS03480, ADJ73_RS03475, ADJ73_RS04635, ADJ73_RS06790, ADJ73_RS10290, ADJ73_RS04750, ADJ73_RS10315, ADJ73_RS10325, ADJ73_RS10310, ADJ73_RS15080, ADJ73_RS04845, ADJ73_RS04935, ADJ73_RS01990, ADJ73_RS11020, ADJ73_RS04110, ADJ73_RS01000, ADJ73_RS04430, ADJ73_RS04365, ADJ73_RS02495, ADJ73_RS15975, ADJ73_RS04225, ADJ73_RS12695, ADJ73_RS06920, ADJ73_RS06925, ADJ73_RS00860, ADJ73_RS13600, ADJ73_RS13595, ADJ73_RS13550, ADJ73_RS07835, ADJ73_RS08720, ADJ73_RS11285, ADJ73_RS05560

Subsystem: Transport